Familial Hyperchylomicronemia Syndrome
Mus musculus, Rat Genome Database disease ontology annotations

Identifier: DOID:9002180
Synonyms: Hyperlipoproteinemia, type 1
Parent terms: is a familial lipoprotein lipase deficiency; is a syndrome
Evidence codes: ISO sequence orthology

Genes annotated directly (1):
- Lpl (lipoprotein lipase): ISO from ClinVar PMID:25741868
